EMBL GEMs Couchioplanes caeruleus subsp caeruleus DSM 43634: Pentose and glucuronate interconversions
Organism: Couchioplanes caeruleus subsp caeruleus DSM 43634
3 reactions and 2 genes.
The model file names no subsystems; reactions are grouped by the subsystem or pathway that their identifiers have in BiGG, VMH, KEGG or MetaCyc, so a group may be only a fragment of its pathway.

- H+ [extracellular space] + Ribitol [extracellular space] => H+ [cytosol] + Ribitol [cytosol]. Ribitol transport in via proton symporter, no gene assigned.
- NAD+ + Ribitol <=> H+ + NADH + D-Ribulose in the cytosol. Ribitol dehydrogenase (EC 1.1.1.56), encoded by WP_071803648.1.
- ATP + D-Ribulose => ADP + H+ + D-Ribulose 5-phosphate in the cytosol. RBK Dr (EC 2.7.1.16, 2.7.1.47), encoded by WP_071807404.1.

Genes: WP_071807404.1, WP_071803648.1